Organism: Drosophila albomicans. Proteins placed by automatic annotation (unreviewed entries).

Member: glycerol-3-phosphate dehydrogenase (NAD(+)) (EC 1.1.1.8). Genes: Gpdh (A8QWT1), LOC117564631 (A0A6P8W6Y2), LOC117568437 (A0A6P8YA50), LOC117574433 (A0A6P8ZC35)
  sn-glycerol 3-phosphate + NAD(+) = dihydroxyacetone phosphate + NADH + H(+) [RHEA:11092]

Pathway: alpha-glycerophosphate cycle (phospholipid metabolism) in Drosophila albomicans.
